# Tyrosine metabolism - Actinobacillus equuli subsp. equuli
KEGG pathway aeu00350
Organism: Actinobacillus equuli subsp. equuli (Prokaryotes > Bacteria > other Gammaproteobacteria > Actinobacillus)
The steps and any description are KEGG's general ones. This genome's genes are matched to them by orthology.
Class: Metabolism > Amino acid metabolism

Reactions:
  L-Tyrosine <=> 3-(4-Hydroxyphenyl)pyruvate. L-Tyrosine + 2-Oxoglutarate <=> 3-(4-Hydroxyphenyl)pyruvate + L-Glutamate (R00734, EC 2.6.1.1, 2.6.1.9). Catalysed by aspartate aminotransferase: ACEE_03720; histidinol-phosphate aminotransferase: ACEE_11415, ACEE_03530.
  4-Hydroxyphenylacetate => 3,4-Dihydroxyphenylacetate. 4-Hydroxyphenylacetate + Oxygen + NADH + H+ <=> 3,4-Dihydroxyphenylacetate + NAD+ + H2O (R02698, EC 1.14.14.9). Catalysed by flavin reductase (NADH): hpaC (ACEE_11280).
  2,4-Dihydroxyhept-2-enedioate => Succinate semialdehyde. Succinate semialdehyde + Pyruvate <=> 2,4-Dihydroxyhept-2-enedioate (R01647, EC 4.1.2.52). Catalysed by 4-hydroxy-2-oxoheptanedioate aldolase: ACEE_08230.
  3-Hydroxyphenylacetate => 3,4-Dihydroxyphenylacetate. 3-Hydroxyphenylacetate + Oxygen + NADH + H+ <=> 3,4-Dihydroxyphenylacetate + NAD+ + H2O (R03299, EC 1.14.14.9). Catalysed by flavin reductase (NADH): hpaC.
  3,4-Dihydroxyphenylethyleneglycol <=> 3,4-Dihydroxymandelaldehyde. 3,4-Dihydroxyphenylethyleneglycol + NAD+ <=> 3,4-Dihydroxymandelaldehyde + NADH + H+ (R04880, EC 1.1.1.1). Catalysed by S-(hydroxymethyl)glutathione dehydrogenase / alcohol dehydrogenase: ACEE_11055; acetaldehyde dehydrogenase / alcohol dehydrogenase: ACEE_01480.
